EMBL GEMs Sphingopyxis macrogoltabida 203: Methionine Metabolism
Organism: Sphingopyxis macrogoltabida 203
17 reactions and 15 genes.
The model file names no subsystems; reactions are grouped by the subsystem or pathway that their identifiers have in BiGG, VMH, KEGG or MetaCyc, so a group may be only a fragment of its pathway.

- Acetyl-CoA + L-Homoserine <-> CoA + O Acetyl L homoserine in the cytosol. Homoserine O trans acetylase (EC 2.3.1.31), encoded by WP_054726740.1 or WP_054732049.1 or (WP_054732049.1 and WP_054732050.1).
- Hydrogen sulfide + O Acetyl L homoserine -> Acetate + H+ + L-Homocysteine in the cytosol. O acetylhomoserine  thiol  lyase (EC 2.5.1.49), encoded by WP_054726740.1.
- S-Adenosyl-L-homocysteine + H2O <-> Adenosine + L-Homocysteine in the cytosol. Adenosylhomocysteinase (EC 3.3.1.1), encoded by WP_054731122.1.
- 5-Methyltetrahydrofolate + L-Homocysteine -> H+ + L-Methionine + 5,6,7,8-Tetrahydrofolate in the cytosol. Methionine synthase (EC 2.1.1.13), encoded by WP_054728328.1 or WP_054729764.1.
- ATP + H2O + L-Methionine -> S-Adenosyl-L-methionine + Phosphate + Diphosphate in the cytosol. Methionine adenosyltransferase (EC 2.5.1.6), encoded by WP_054731266.1.
- S-Adenosyl-L-methionine + Cytosine <-> S-Adenosyl-L-homocysteine + H+ + 5-Methylcytosine in the cytosol. Cytosine 5 methyltransferase (EC 2.1.1.37), no gene assigned.
- S-Adenosyl-L-homocysteine + H2O -> Adenine + S-Ribosyl-L-homocysteine in the cytosol. S-adenosylhomocysteine nucleosidase (EC 3.2.2.9), encoded by WP_054732367.1.
- H2O + L-Methionine -> 2-Oxobutanoate + Ammonium + Methanethiol in the cytosol. Methionine g lyase (EC 4.4.1.11), encoded by WP_054730465.1.
- Hydrogen peroxide + L-Methionine -> H2O + L-Methionine Sulfoxide in the cytosol. Methionine oxidation (spontaneous), spontaneous (no gene).
- L-Methionine Sulfoxide + Reduced thioredoxin -> H2O + L-Methionine + Oxidized thioredoxin in the cytosol. L-methionine-S-oxide reductase (EC 1.8.4.14), encoded by WP_054731319.1 or (WP_054589003.1 and WP_054724218.1).
- Hydrogen peroxide + L-Methionine -> H2O + L-methionine-R-sulfoxide in the cytosol. Methionine oxidation 2 (spontaneous), spontaneous (no gene).
- L-methionine-R-sulfoxide + Reduced thioredoxin -> H2O + L-Methionine + Oxidized thioredoxin in the cytosol. L-methionine-R-sulfoxide reductase (EC 1.8.4.14), encoded by WP_054731319.1 or WP_054732070.1 or (WP_054589003.1 and WP_054732219.1).
- 5-Methyltetrahydrofolate + L-Homocysteine -> L-Methionine + 5,6,7,8-Tetrahydrofolate in the cytosol. METS (EC 2.1.1.13), encoded by WP_054728328.1 or WP_054729764.1.
- L-Homoserine + Succinyl-CoA -> CoA + O-Succinyl-L-homoserine in the cytosol. Homoserine O-succinyltransferase (EC 2.3.1.46), no gene assigned.
- L-Cysteine + O-Succinyl-L-homoserine -> L-Cystathionine + H+ + Succinate in the cytosol. O-succinylhomoserine lyase (L-cysteine) (EC 2.5.1.48), encoded by WP_054726740.1.
- L-Cystathionine + H2O -> L-Homocysteine + Ammonium + Pyruvate in the cytosol. Cystathionine b-lyase (EC 4.4.1.8), encoded by WP_054723886.1.
- Hydrogen sulfide + O-Succinyl-L-homoserine -> H+ + L-Homocysteine + Succinate in the cytosol. O-succinylhomoserine lyase (H2S) (EC 2.5.1.48), encoded by WP_054726740.1.

Genes: WP_054731122.1, WP_054732367.1, WP_054726740.1, WP_054723886.1, WP_054732049.1, WP_054732050.1, WP_054731266.1, WP_054730465.1, WP_054728328.1, WP_054729764.1, WP_054731319.1, WP_054589003.1, WP_054724218.1, WP_054732070.1, WP_054732219.1